Protoheme biosynthesis in Stegodyphus mimosarum

Class: Porphyrin-containing compound metabolism. Proteins placed by automatic annotation (unreviewed entries).

Sub-pathway: protoheme from protoporphyrin-IX
Step 1 of 1: protoporphyrin ferrochelatase (EC 4.98.1.1). Genes: X975_09931 (A0A087TEK7)
  heme b + 2 H(+) = protoporphyrin IX + Fe(2+) [RHEA:22584]
